Organism: Botrytis tulipae. Proteins placed by automatic annotation (unreviewed entries).

Member: UDP-N-acetylglucosamine--dolichyl-phosphate N-acetylglucosaminephosphotransferase (EC 2.7.8.15). Genes: BTUL_0088g00130 (A0A4Z1EU88)
  a di-trans,poly-cis-dolichyl phosphate + UDP-N-acetyl-alpha-D-glucosamine = an N-acetyl-alpha-D-glucosaminyl-diphospho-di-trans,poly-cis-dolichol + UMP [RHEA:13289]
Member: dolichyldiphosphatase (EC 3.6.1.43). Genes: BTUL_0087g00080 (A0A4Z1EJB0)
  a di-trans,poly-cis-dolichyl diphosphate + H2O = a di-trans,poly-cis-dolichyl phosphate + phosphate + H(+) [RHEA:14385]
Member: dolichyl-phosphate-mannose--protein mannosyltransferase (EC 2.4.1.109). Genes: BTUL_0082g00400 (A0A4Z1EK04), BTUL_0017g00250 (A0A4Z1EYT7)
  a di-trans,poly-cis-dolichyl beta-D-mannosyl phosphate + L-seryl-[protein] = 3-O-(alpha-D-mannosyl)-L-seryl-[protein] + a di-trans,poly-cis-dolichyl phosphate + H(+) [RHEA:17377]
  a di-trans,poly-cis-dolichyl beta-D-mannosyl phosphate + L-threonyl-[protein] = 3-O-(alpha-D-mannosyl)-L-threonyl-[protein] + a di-trans,poly-cis-dolichyl phosphate + H(+) [RHEA:53396]
Member: dolichyl-phosphate beta-D-mannosyltransferase (EC 2.4.1.83). Genes: BTUL_0097g00420 (A0A4Z1EKF5)
  a di-trans,poly-cis-dolichyl phosphate + GDP-alpha-D-mannose = a di-trans,poly-cis-dolichyl beta-D-mannosyl phosphate + GDP [RHEA:21184]
Member: dolichyl-diphosphooligosaccharide--protein glycotransferase (EC 2.4.99.18). Genes: BTUL_0024g00040 (A0A4Z1EX55)
  a di-trans,poly-cis-dolichyl diphosphooligosaccharide + L-asparaginyl-[protein] = N(4)-(oligosaccharide-(1->4)-N-acetyl-beta-D-glucosaminyl-(1->4)-N-acetyl-beta-D-glucosaminyl)-L-asparaginyl-[protein] + a di-trans,poly-cis-dolichyl diphosphate + H(+) [RHEA:22980]
Member: GDP-Man:Man2GlcNAc2-PP-dolichol alpha-1,6-mannosyltransferase (EC 2.4.1.257); GDP-Man:Man1GlcNAc2-PP-dolichol alpha-1,3-mannosyltransferase (EC 2.4.1.132). Genes: BTUL_0021g00130 (A0A4Z1EXW4)
  an alpha-D-Man-(1->3)-beta-D-Man-(1->4)-beta-D-GlcNAc-(1->4)-alpha-D-GlcNAc-diphospho-di-trans,poly-cis-dolichol + GDP-alpha-D-mannose = an alpha-D-Man-(1->3)-[alpha-D-Man-(1->6)]-beta-D-Man-(1->4)-beta-D-GlcNAc-(1->4)-alpha-D-GlcNAc-diphospho-di-trans,poly-cis-dolichol + GDP + H(+) [RHEA:29519]
  a beta-D-Man-(1->4)-beta-D-GlcNAc-(1->4)-alpha-D-GlcNAc-diphospho-di-trans,poly-cis-dolichol + GDP-alpha-D-mannose = an alpha-D-Man-(1->3)-beta-D-Man-(1->4)-beta-D-GlcNAc-(1->4)-alpha-D-GlcNAc-diphospho-di-trans,poly-cis-dolichol + GDP + H(+) [RHEA:29515]
Member: GDP-Man:Man3GlcNAc2-PP-dolichol alpha-1,2-mannosyltransferase (EC 2.4.1.131). Genes: BTUL_0053g00180 (A0A4Z1ESK6)
  an alpha-D-Man-(1->3)-[alpha-D-Man-(1->6)]-beta-D-Man-(1->4)-beta-D-GlcNAc-(1->4)-alpha-D-GlcNAc-diphospho-di-trans,poly-cis-dolichol + 2 GDP-alpha-D-mannose = an alpha-D-Man-(1->2)-alpha-D-Man-(1->2)-alpha-D-Man-(1->3)-[alpha-D-Man-(1->6)]-beta-D-Man-(1->4)-beta-D-GlcNAc-(1->4)-alpha-D-GlcNAc-diphospho-di-trans,poly-cis-dolichol + 2 GDP + 2 H(+) [RHEA:29523]
Member: dolichyl-P-Man:Man5GlcNAc2-PP-dolichol alpha-1,3-mannosyltransferase (EC 2.4.1.258). Genes: BTUL_0107g00110 (A0A4Z1ER76)
  an alpha-D-Man-(1->2)-alpha-D-Man-(1->2)-alpha-D-Man-(1->3)-[alpha-D-Man-(1->6)]-beta-D-Man-(1->4)-beta-D-GlcNAc-(1->4)-alpha-D-GlcNAc-diphospho-di-trans,poly-cis-dolichol + a di-trans,poly-cis-dolichyl beta-D-mannosyl phosphate = an alpha-D-Man-(1->2)-alpha-D-Man-(1->2)-alpha-D-Man-(1->3)-[alpha-D-Man-(1->3)-alpha-D-Man-(1->6)]-beta-D-Man-(1->4)-beta-D-GlcNAc-(1->4)-alpha-D-GlcNAc-diphospho-di-trans,poly-cis-dolichol + a di-trans,poly-cis-dolichyl phosphate + H(+) [RHEA:29527]
Member: dolichyl-P-Man:Man7GlcNAc2-PP-dolichol alpha-1,6-mannosyltransferase (EC 2.4.1.260). Genes: BTUL_0120g00330 (A0A4Z1EF65)
  an alpha-D-Man-(1->2)-alpha-D-Man-(1->2)-alpha-D-Man-(1->3)-[alpha-D-Man-(1->2)-alpha-D-Man-(1->3)-alpha-D-Man-(1->6)]-beta-D-Man-(1->4)-beta-D-GlcNAc-(1->4)-alpha-D-GlcNAc-diphospho-di-trans,poly-cis-dolichol + a di-trans,poly-cis-dolichyl beta-D-mannosyl phosphate = an alpha-D-Man-(1->2)-alpha-D-Man-(1->2)-alpha-D-Man-(1->3)-[alpha-D-Man-(1->2)-alpha-D-Man-(1->3)-[alpha-D-Man-(1->6)]-alpha-D-Man-(1->6)]-beta-D-Man-(1->4)-beta-D-GlcNAc-(1->4)-alpha-D-GlcNAc-diphospho-di-trans,poly-cis-dolichol + a di-trans,poly-cis-dolichyl phosphate + H(+) [RHEA:29535]
Member: dolichyl-P-Glc:Glc2Man9GlcNAc2-PP-dolichol alpha-1,2-glucosyltransferase (EC 2.4.1.256). Genes: BTUL_0050g00040 (A0A4Z1EUJ2)
  an alpha-D-Glc-(1->3)-alpha-D-Glc-(1->3)-alpha-D-Man-(1->2)-alpha-D-Man-(1->2)-alpha-D-Man-(1->3)-[alpha-D-Man-(1->2)-alpha-D-Man-(1->3)-[alpha-D-Man-(1->2)-alpha-D-Man-(1->6)]-alpha-D-Man-(1->6)]-beta-D-Man-(1->4)-beta-D-GlcNAc-(1->4)-alpha-D-GlcNAc-diphospho-di-trans,poly-cis-dolichol + a di-trans,poly-cis-dolichyl beta-D-glucosyl phosphate = a alpha-D-Glc-(1->2)-alpha-D-Glc-(1->3)-alpha-D-Glc-(1->3)-alpha-D-Man-(1->2)-alpha-D-Man-(1->2)-alpha-D-Man-(1->3)-[alpha-D-Man-(1->2)-alpha-D-Man-(1->3)-[alpha-D-Man-(1->2)-alpha-D-Man-(1->6)]-alpha-D-Man-(1->6)]-beta-D-Man-(1->4)-beta-D-GlcNAc-(1->4)-alpha-D-GlcNAc-diphospho-di-trans,poly-cis-dolichol + a di-trans,poly-cis-dolichyl phosphate + H(+) [RHEA:29543]
Member: dolichyl-P-Glc:Glc1Man9GlcNAc2-PP-dolichol alpha-1,3-glucosyltransferase (EC 2.4.1.265). Genes: BTUL_0022g00610 (A0A4Z1F043)
  an alpha-D-Glc-(1->3)-alpha-D-Man-(1->2)-alpha-D-Man-(1->2)-alpha-D-Man-(1->3)-[alpha-D-Man-(1->2)-alpha-D-Man-(1->3)-[alpha-D-Man-(1->2)-alpha-D-Man-(1->6)]-alpha-D-Man-(1->6)]-beta-D-Man-(1->4)-beta-D-GlcNAc-(1->4)-alpha-D-GlcNAc-diphospho-di-trans,poly-cis-dolichol + a di-trans,poly-cis-dolichyl beta-D-glucosyl phosphate = an alpha-D-Glc-(1->3)-alpha-D-Glc-(1->3)-alpha-D-Man-(1->2)-alpha-D-Man-(1->2)-alpha-D-Man-(1->3)-[alpha-D-Man-(1->2)-alpha-D-Man-(1->3)-[alpha-D-Man-(1->2)-alpha-D-Man-(1->6)]-alpha-D-Man-(1->6)]-beta-D-Man-(1->4)-beta-D-GlcNAc-(1->4)-alpha-D-GlcNAc-diphospho-di-trans,poly-cis-dolichol + a di-trans,poly-cis-dolichyl phosphate + H(+) [RHEA:31307]
Member: ditrans,polycis-polyprenyl diphosphate synthase [(2E,6E)-farnesyl diphosphate specific] (EC 2.5.1.87). Genes: BTUL_0032g00320 (A0A4Z1EX37)
  n isopentenyl diphosphate + (2E,6E)-farnesyl diphosphate = a di-trans,poly-cis-polyprenyl diphosphate + n diphosphate [RHEA:53008]
Member: dolichyl-phosphate-mannose--protein mannosyltransferase (EC 2.4.1.109). Genes: BTUL_0028g00380 (A0A4Z1EYY9)
  a di-trans,poly-cis-dolichyl beta-D-mannosyl phosphate + L-threonyl-[protein] = 3-O-(alpha-D-mannosyl)-L-threonyl-[protein] + a di-trans,poly-cis-dolichyl phosphate + H(+) [RHEA:53396]
  a di-trans,poly-cis-dolichyl beta-D-mannosyl phosphate + L-seryl-[protein] = 3-O-(alpha-D-mannosyl)-L-seryl-[protein] + a di-trans,poly-cis-dolichyl phosphate + H(+) [RHEA:17377]
Member: mannosyl-oligosaccharide 1,2-alpha-mannosidase (EC 3.2.1.113). Genes: BTUL_0012g01040 (A0A4Z1F3H5)
  N(4)-(alpha-D-Man-(1->2)-alpha-D-Man-(1->2)-alpha-D-Man-(1->3)-[alpha-D-Man-(1->2)-alpha-D-Man-(1->3)-[alpha-D-Man-(1->2)-alpha-D-Man-(1->6)]-alpha-D-Man-(1->6)]-beta-D-Man-(1->4)-beta-D-GlcNAc-(1->4)-beta-D-GlcNAc)-L-asparaginyl-[protein] (N-glucan mannose isomer 9A1,2,3B1,2,3) + 4 H2O = N(4)-(alpha-D-Man-(1->3)-[alpha-D-Man-(1->3)-[alpha-D-Man-(1->6)]-alpha-D-Man-(1->6)]-beta-D-Man-(1->4)-beta-D-GlcNAc-(1->4)-beta-D-GlcNAc)-L-asparaginyl-[protein] (N-glucan mannose isomer 5A1,2) + 4 beta-D-mannose [RHEA:56008]
  N(4)-(alpha-D-Man-(1->2)-alpha-D-Man-(1->2)-alpha-D-Man-(1->3)-[alpha-D-Man-(1->3)-[alpha-D-Man-(1->2)-alpha-D-Man-(1->6)]-alpha-D-Man-(1->6)]-beta-D-Man-(1->4)-beta-D-GlcNAc-(1->4)-beta-D-GlcNAc)-L-asparaginyl-[protein] (N-glucan mannose isomer 8A1,2,3B1,3) + 3 H2O = N(4)-(alpha-D-Man-(1->3)-[alpha-D-Man-(1->3)-[alpha-D-Man-(1->6)]-alpha-D-Man-(1->6)]-beta-D-Man-(1->4)-beta-D-GlcNAc-(1->4)-beta-D-GlcNAc)-L-asparaginyl-[protein] (N-glucan mannose isomer 5A1,2) + 3 beta-D-mannose [RHEA:56028]
Member: mannosyl-oligosaccharide 1,2-alpha-mannosidase (EC 3.2.1.113). Genes: BTUL_0183g00150 (A0A4Z1ECR9)
  N(4)-(alpha-D-Man-(1->2)-alpha-D-Man-(1->2)-alpha-D-Man-(1->3)-[alpha-D-Man-(1->3)-[alpha-D-Man-(1->2)-alpha-D-Man-(1->6)]-alpha-D-Man-(1->6)]-beta-D-Man-(1->4)-beta-D-GlcNAc-(1->4)-beta-D-GlcNAc)-L-asparaginyl-[protein] (N-glucan mannose isomer 8A1,2,3B1,3) + 3 H2O = N(4)-(alpha-D-Man-(1->3)-[alpha-D-Man-(1->3)-[alpha-D-Man-(1->6)]-alpha-D-Man-(1->6)]-beta-D-Man-(1->4)-beta-D-GlcNAc-(1->4)-beta-D-GlcNAc)-L-asparaginyl-[protein] (N-glucan mannose isomer 5A1,2) + 3 beta-D-mannose [RHEA:56028]
  N(4)-(alpha-D-Man-(1->2)-alpha-D-Man-(1->2)-alpha-D-Man-(1->3)-[alpha-D-Man-(1->2)-alpha-D-Man-(1->3)-[alpha-D-Man-(1->2)-alpha-D-Man-(1->6)]-alpha-D-Man-(1->6)]-beta-D-Man-(1->4)-beta-D-GlcNAc-(1->4)-beta-D-GlcNAc)-L-asparaginyl-[protein] (N-glucan mannose isomer 9A1,2,3B1,2,3) + 4 H2O = N(4)-(alpha-D-Man-(1->3)-[alpha-D-Man-(1->3)-[alpha-D-Man-(1->6)]-alpha-D-Man-(1->6)]-beta-D-Man-(1->4)-beta-D-GlcNAc-(1->4)-beta-D-GlcNAc)-L-asparaginyl-[protein] (N-glucan mannose isomer 5A1,2) + 4 beta-D-mannose [RHEA:56008]
Member: polyprenal reductase (EC 1.3.1.94). Genes: BTUL_0027g00590 (A0A4Z1EZ72)
  a di-trans,poly-cis-dolichal + NADP(+) = a di-trans,poly-cis-polyprenal + NADPH + H(+) [RHEA:80727]
Other members. Genes: BTUL_0195g00050 (A0A4Z1E913), BTUL_0270g00080 (A0A4Z1EAC2), BTUL_0300g00020 (A0A4Z1ED09), BTUL_0188g00270 (A0A4Z1EEQ6), BTUL_0148g00110 (A0A4Z1ELZ4), BTUL_0141g00320 (A0A4Z1EML8), BTUL_0059g00150 (A0A4Z1ER54), BTUL_0074g00190 (A0A4Z1ERW6), BTUL_0088g00440 (A0A4Z1EUC0), BTUL_0077g00240 (A0A4Z1EV63), BTUL_0031g00520 (A0A4Z1EVK3), BTUL_0038g00300 (A0A4Z1EVU0), BTUL_0012g00580 (A0A4Z1F0M5), BTUL_0007g00340 (A0A4Z1F399), BTUL_0007g01000 (A0A4Z1FBS7)

Pathway: protein glycosylation (protein modification) in Botrytis tulipae.
